Pyridoxamine anabolism

Organism: Corchorus olitorius
Source: Plant Reactome R-COL-1119303

Inferred computationally, by protein orthology, from the curated rice pathway; names of forms and residue numbers follow that pathway's proteins.

Parent pathway: Cofactor biosyntheses

Steps:

(1) Pyridoxal kinase
Inputs: ATP + PXL
Outputs: ADP + PXLP
Location: cytosol
Enzyme or catalyst: A0A1R3JLN1, pyridoxal kinase activity (EC 2.7.1.35)
Where:
  PXL = pyridoxal
  PXLP = pyridoxal 5'-phosphate(2-)

Participating genes (1): A0A1R3JLN1